Pathway: Peroxisome - Polistes fuscatus (common paper wasp)
KEGG pathway pfuc04146
Organism: Polistes fuscatus (common paper wasp) (Eukaryotes > Animals > Insects > Hymenoptera)
Derived from the reference map by orthology, which does not show that the pathway is active here.
Class: Cellular Processes > Transport and catabolism

## Interactions and regulation (reference wiring, genes placed by orthology)
* Key: -> activation, -| inhibition, => induced expression, =| repressed expression, --- binding, -+- dissociation, ..> indirect effect, -/- lost interaction, ... state change.
* Pex1 is linked to Pex6 (relation type not given)
* Pex13 is linked to Pex14 (relation type not given)
* Pex5 is linked to Pex14 (relation type not given)

## Genes
* Pex16 (122519368): peroxisomal membrane protein PEX16 [K13335]
* Pex3 (122524631): peroxisomal biogenesis factor 3 [K13336]
* Pex19 (122519650): peroxisomal biogenesis factor 19 isoform X1 [K13337]
* Pmp70 (122523947): ATP-binding cassette sub-family [K05677; EC 7.6.2.4]
* member: ATP-binding cassette, subfamily D (ALD), member 2 [K05676, K05677; EC 7.6.2.4, 7.6.2.4]
* (ALD),: member 2 [EC:7.6.2.4]
* Pex1 (122519446): peroxisome biogenesis factor 1 [K13338; EC 3.6.4.-]
* Pex6 (122522383): peroxisome assembly factor 2 isoform X1 [K13339; EC 3.6.4.-]
* Pex5 (122514895): peroxisomal targeting signal 1 receptor [K13342]
* Pex14 (122514379): peroxisomal membrane protein PEX14 [K13343]
* Pex13 (122526292): peroxisomal membrane protein PEX13 [K13344]
* Pex12 (122522376): peroxisome assembly protein 12 [K13345]
* Pex2 (122525355): peroxisome biogenesis factor 2 [K06664; EC 2.3.2.27, 2.3.2.36]
* 122521292: peroxisomal membrane protein 2 [K13347]
* 122517784: mpv17-like protein 2 [K13348]
* Mpv17 (122521146): protein Mpv17 [K13348]
* 122525601: mpv17-like protein 2 [K13348]
* 122526054: mpv17-like protein isoform X1 [K13348]
* 122520002: PXMP2/4 family protein 4 [K13349]
* Pex11ab (122514021): peroxisomal membrane protein 11B [K13352]
* Pex11c (122517876): peroxisomal membrane protein 11C [K13353]
* PMP34 (122520587): peroxisomal membrane protein PMP34 isoform X1 [K13354]
* Hacl (122516260): 2-hydroxyacyl-CoA lyase 1 [K12261; EC 4.1.2.63]
* Amacr (122524571): alpha-methylacyl-CoA racemase [K01796; EC 5.1.99.4]
* 122515141: phytanoyl-CoA dioxygenase, peroxisomal-like [K00477; EC 1.14.11.18]
* Phyhd1 (122524191): phytanoyl-CoA dioxygenase domain-containing protein 1 homolog [K00477; EC 1.14.11.18]
* 122513710: probable peroxisomal acyl-coenzyme
* 122516657: peroxisomal acyl-coenzyme
* Mfe2 (122520011): peroxisomal multifunctional enzyme type 2-like [K12405; EC 1.1.1.-, 4.2.1.107, 4.2.1.119]
* ScpX (122525052): sterol carrier protein 2 [K08764; EC 2.3.1.176]
* 122516470: delta(3,5)-Delta(2,4)-dienoyl-CoA isomerase, mitochondrial [K12663; EC 5.3.3.21]
* ABCD (122520732): ATP-binding cassette sub-family [K05676; EC 7.6.2.4]
* 122518280: long-chain-fatty-acid--CoA ligase 5 isoform X1 [K01897; EC 6.2.1.3]
* Acsl (122525563): long-chain-fatty-acid--CoA ligase 3 [K01897; EC 6.2.1.3]
* 122519385: enoyl-CoA delta isomerase 2 [K13239; EC 5.3.3.8]
* 122514130: nucleoside diphosphate-linked moiety X motif 19-like [K13355; EC 3.6.1.77]
* 122514739: carnitine O-acetyltransferase-like isoform X1 [K00624; EC 2.3.1.7]
* 122515970: LOW QUALITY PROTEIN: malonyl-CoA decarboxylase, mitochondrial-like [K01578; EC 4.1.1.9]
* Dhap-at (122521124): dihydroxyacetone phosphate acyltransferase [K00649; EC 2.3.1.42]
* Agps (122514902): alkyldihydroxyacetonephosphate synthase [K00803; EC 2.5.1.26]
* 122513206: fatty acyl-CoA reductase wat-like [K13356; EC 1.2.1.84]
* 122513555: putative fatty acyl-CoA reductase CG5065 [K13356; EC 1.2.1.84]
* 122513556: fatty acyl-CoA reductase 1-like [K13356; EC 1.2.1.84]
* 122513570: fatty acyl-CoA reductase wat-like [K13356; EC 1.2.1.84]
* 122513654: fatty acyl-CoA reductase wat-like [K13356; EC 1.2.1.84]
* 122513659: fatty acyl-CoA reductase 1-like [K13356; EC 1.2.1.84]
* 122514202: fatty acyl-CoA reductase wat-like [K13356; EC 1.2.1.84]
* 122514294: fatty acyl-CoA reductase wat-like [K13356; EC 1.2.1.84]
* 122514295: LOW QUALITY PROTEIN: fatty acyl-CoA reductase wat-like [K13356; EC 1.2.1.84]
* 122514301: LOW QUALITY PROTEIN: fatty acyl-CoA reductase wat-like [K13356; EC 1.2.1.84]
* 122514303: fatty acyl-CoA reductase wat-like [K13356; EC 1.2.1.84]
* 122514304: fatty acyl-CoA reductase wat-like [K13356; EC 1.2.1.84]
* 122514305: fatty acyl-CoA reductase wat-like [K13356; EC 1.2.1.84]
* FAR1 (122516011): putative fatty acyl-CoA reductase CG5065 [K13356; EC 1.2.1.84]
* 122519438: putative fatty acyl-CoA reductase CG5065 [K13356; EC 1.2.1.84]
* 122519828: fatty acyl-CoA reductase 1-like [K13356; EC 1.2.1.84]
* 122520362: LOW QUALITY PROTEIN: fatty acyl-CoA reductase 1-like [K13356; EC 1.2.1.84]
* 122520449: fatty acyl-CoA reductase 1-like [K13356; EC 1.2.1.84]
* 122521926: putative fatty acyl-CoA reductase CG5065 [K13356; EC 1.2.1.84]
* 122522762: fatty acyl-CoA reductase 1-like [K13356; EC 1.2.1.84]
* 122522797: fatty acyl-CoA reductase wat-like [K13356; EC 1.2.1.84]
* 122523319: fatty acyl-CoA reductase 1-like [K13356; EC 1.2.1.84]
* 122523353: fatty acyl-CoA reductase wat-like [K13356; EC 1.2.1.84]
* 122523812: LOW QUALITY PROTEIN: fatty acyl-CoA reductase 1-like [K13356; EC 1.2.1.84]
* 122523962: putative fatty acyl-CoA reductase CG5065 [K13356; EC 1.2.1.84]
* 122524069: putative fatty acyl-CoA reductase CG5065 [K13356; EC 1.2.1.84]
* 122524184: putative fatty acyl-CoA reductase CG8306 [K13356; EC 1.2.1.84]
* 122524771: putative fatty acyl-CoA reductase CG5065 [K13356; EC 1.2.1.84]
* 122525244: LOW QUALITY PROTEIN: fatty acyl-CoA reductase 1-like [K13356; EC 1.2.1.84]
* 122525765: fatty acyl-CoA reductase wat-like [K13356; EC 1.2.1.84]
* 122525766: fatty acyl-CoA reductase 1-like [K13356; EC 1.2.1.84]
* 122525855: fatty acyl-CoA reductase wat-like [K13356; EC 1.2.1.84]
* gny (122520966): mevalonate kinase [K00869; EC 2.7.1.36]
* Pmvk (122524107): phosphomevalonate kinase [K13273; EC 2.7.4.2]
* Agxt (122516153): alanine--glyoxylate aminotransferase [K00830; EC 2.6.1.44, 2.6.1.45, 2.6.1.51]
* Daao2 (122514787): D-amino-acid oxidase [K00273; EC 1.4.3.3]
* Daao1 (122524702): D-aspartate oxidase [K00272; EC 1.4.3.1]
* Idh (122519429): isocitrate dehydrogenase [NADP] cytoplasmic isoform X1 [K00031; EC 1.1.1.42]
* Hmgcl (122513285): hydroxymethylglutaryl-CoA lyase, mitochondrial isoform X1 [K01640; EC 4.1.3.4]
* Hao (122519522): peroxisomal (S)-2-hydroxy-acid oxidase GLO5 [K11517; EC 1.1.3.15]
* Cat (122520115): catalase-like [K03781; EC 1.11.1.6]
* Prx5 (122513476): peroxiredoxin-5, mitochondrial [K11187; EC 1.11.1.24]
* Sod1 (122516808): superoxide dismutase [Cu-Zn] [K04565; EC 1.15.1.1]
* 122519496: superoxide dismutase [Cu-Zn]-like isoform X1 [K04565; EC 1.15.1.1]
* 122519498: superoxide dismutase [Cu-Zn]-like [K04565; EC 1.15.1.1]
* Sod2 (122516594): superoxide dismutase [Mn], mitochondrial [K04564; EC 1.15.1.1]
* Prx2 (122513720): peroxiredoxin 1-like [K13279; EC 1.11.1.24]
* ry (122514548): xanthine dehydrogenase isoform X1 [K00106; EC 1.17.1.4, 1.17.3.2]
* 122520138: indole-3-acetaldehyde oxidase-like [K00106; EC 1.17.1.4, 1.17.3.2]
* 122520139: xanthine dehydrogenase/oxidase-like [K00106; EC 1.17.1.4, 1.17.3.2]
* DHRS4 (122517090): dehydrogenase/reductase SDR family member 4 isoform X1 [K11147; EC 1.1.-.-]
